# RNA biosynthesis > organelle machinery > RNA polymerase activities > plastid-encoded RNA polymerase (PEP) complex > regulatory co-factor components > component TAC7

Organism: Triticum turgidum
Source: MapMan bin assignment (PLAZA 5.0)

Genes assigned to this bin (2):
- TRITD3Av1G169770
- TRITD3Bv1G148550

Identifier: 15.6.1.2.3.2
Parent bin: RNA biosynthesis > organelle machinery > RNA polymerase activities > plastid-encoded RNA polymerase (PEP) complex > regulatory co-factor components
